Organism: Octopus sinensis. Proteins placed by automatic annotation (unreviewed entries).

Member: alkylglycerone-phosphate synthase (EC 2.5.1.26). Genes: LOC115220994 (A0A6P7TA80)
  a long chain fatty alcohol + a 1-acylglycerone 3-phosphate = a 1-O-alkylglycerone 3-phosphate + a long-chain fatty acid + H(+) [RHEA:36171]

Pathway: ether lipid biosynthesis (glycerolipid metabolism) in Octopus sinensis.
